O-Antigen nucleotide sugar biosynthesis - Granulosicoccus antarcticus
KEGG pathway gai00541
Organism: Granulosicoccus antarcticus (Prokaryotes > Bacteria > other Gammaproteobacteria > Granulosicoccus)
Derived from the reference map by orthology, which does not show that the pathway is active here.
Class: Metabolism > Glycan biosynthesis and metabolism

[dTDP-L-Rha biosynthesis, Glc-1P => dTDP-L-Rha (module M00793, complete in this genome)]
Step 1: D-Glucose 1-phosphate => dTDP-glucose. dTTP + D-Glucose 1-phosphate <=> Diphosphate + dTDP-glucose (R02328, EC 2.7.7.24). Catalysed by glucose-1-phosphate thymidylyltransferase: rfbA (IMCC3135_07865).
Step 2: dTDP-glucose => dTDP-4-oxo-6-deoxy-D-glucose. dTDP-glucose <=> dTDP-4-oxo-6-deoxy-D-glucose + H2O (R06513, EC 4.2.1.46). Catalysed by dTDP-glucose 4,6-dehydratase: rffG (IMCC3135_08000).
Step 3: dTDP-4-oxo-6-deoxy-D-glucose <=> dTDP-4-dehydro-beta-L-rhamnose (R06514, EC 5.1.3.13). Catalysed by dTDP-4-dehydrorhamnose 3,5-epimerase: rmlC (IMCC3135_07990), rfbC (IMCC3135_26275).
Step 4: dTDP-4-dehydro-beta-L-rhamnose => dTDP-L-rhamnose. dTDP-L-rhamnose + NADP+ <=> dTDP-4-dehydro-beta-L-rhamnose + NADPH + H+ (R02777, EC 1.1.1.133). Catalysed by dTDP-4-dehydrorhamnose reductase: rmlD_1 (IMCC3135_07995), strL (IMCC3135_13540), rmlD_2 (IMCC3135_22525).

[UDP-ManNAcA biosynthesis, UDP-GlcNAc => UDP-ManNAcA (module M01014, complete in this genome)]
Step 1: UDP-N-acetyl-alpha-D-glucosamine <=> UDP-N-acetyl-D-mannosamine (R00420, EC 5.1.3.14). Catalysed by UDP-N-acetylglucosamine 2-epimerase (non-hydrolysing): wecB (IMCC3135_22235).
Step 2: UDP-N-acetyl-D-mannosamine => UDP-N-acetyl-D-mannosaminouronate. UDP-N-acetyl-D-mannosamine + 2 NAD+ + H2O <=> UDP-N-acetyl-D-mannosaminouronate + 2 NADH + 2 H+ (R03317, EC 1.1.1.336). Catalysed by UDP-N-acetyl-D-mannosaminuronic acid dehydrogenase: wecC (IMCC3135_22240).

[CMP-KDO biosynthesis, ribulose-5P => CMP-KDO (module M00063, partly present)]
Step 1: D-Ribulose 5-phosphate <=> D-Arabinose 5-phosphate. D-Arabinose 5-phosphate <=> D-Ribulose 5-phosphate (R01530, EC 5.3.1.13). Catalysed by arabinose-5-phosphate isomerase: kpsF (IMCC3135_07500), kdsD_2 (IMCC3135_29345).
Step 2: D-Arabinose 5-phosphate => 3-Deoxy-D-manno-octulosonate 8-phosphate. 3-Deoxy-D-manno-octulosonate 8-phosphate + Orthophosphate <=> Phosphoenolpyruvate + D-Arabinose 5-phosphate + H2O (R03254, EC 2.5.1.55). Catalysed by 2-dehydro-3-deoxyphosphooctonate aldolase (KDO 8-P synthase): kdsA (IMCC3135_23805).
Step 3: 3-Deoxy-D-manno-octulosonate 8-phosphate => 3-Deoxy-D-manno-octulosonate. Reaction R03350. No gene is listed for this step.
Step 4: 3-Deoxy-D-manno-octulosonate => CMP-3-deoxy-D-manno-octulosonate. CTP + 3-Deoxy-D-manno-octulosonate <=> Diphosphate + CMP-3-deoxy-D-manno-octulosonate (R03351, EC 2.7.7.38). Catalysed by 3-deoxy-manno-octulosonate cytidylyltransferase (CMP-KDO synthetase): kdsB (IMCC3135_24710).

[UDP-L-FucNAc biosynthesis, UDP-GlcNAc => UDP-L-FucNAc (module M00923, partly present)]
Step 1: UDP-N-acetyl-alpha-D-glucosamine => UDP-2-acetamido-2,6-dideoxy-beta-L-arabino-hexos-4-ulose. UDP-N-acetyl-alpha-D-glucosamine <=> UDP-2-acetamido-2,6-dideoxy-beta-L-arabino-hexos-4-ulose + H2O (R09697, EC 4.2.1.115). Catalysed by UDP-N-acetylglucosamine 4,6-dehydratase: capD (IMCC3135_22520).
Step 2: UDP-2-acetamido-2,6-dideoxy-beta-L-arabino-hexos-4-ulose => UDP-2-acetamido-2,6-dideoxy-beta-L-lyxo-4-hexulose. Reaction R12553. No gene is listed for this step.
Step 3: UDP-2-acetamido-2,6-dideoxy-beta-L-lyxo-4-hexulose => UDP-2-acetamido-2,6-dideoxy-beta-L-talose. Reaction R12552. No gene is listed for this step.
Step 4: UDP-2-acetamido-2,6-dideoxy-beta-L-talose <=> UDP-N-acetyl-beta-L-fucosamine (R10676, EC 5.1.3.28). Catalysed by UDP-N-acetyl-L-fucosamine synthase: wbpI (IMCC3135_22515).

[CDP-Abe biosynthesis, Glc-1P => CDP-Abe (module M01030, partly present)]
Step 1: D-Glucose 1-phosphate <=> CDP-glucose. CTP + D-Glucose 1-phosphate <=> Diphosphate + CDP-glucose (R00956, EC 2.7.7.33). Catalysed by glucose-1-phosphate cytidylyltransferase: rfbF (IMCC3135_26270).
Step 2: CDP-glucose => CDP-4-dehydro-6-deoxy-D-glucose. CDP-glucose <=> CDP-4-dehydro-6-deoxy-D-glucose + H2O (R02426, EC 4.2.1.45). Catalysed by CDP-glucose 4,6-dehydratase: rfbG (IMCC3135_26280).
Step 3: CDP-4-dehydro-6-deoxy-D-glucose => CDP-4-dehydro-3,6-dideoxy-D-glucose. Reaction R03391 or R03392. No gene is listed for this step.
Step 4: CDP-4-dehydro-3,6-dideoxy-D-glucose => CDP-abequose. Reaction R08711. No gene is listed for this step.

[UDP-GalNAcA biosynthesis, UDP-GlcNAc => UDP-GalNAcA (module M01036, partly present)]
Step 1: UDP-N-acetyl-alpha-D-glucosamine => UDP-N-acetyl-2-amino-2-deoxy-D-glucuronate. UDP-N-acetyl-alpha-D-glucosamine + 2 NAD+ + H2O <=> UDP-N-acetyl-2-amino-2-deoxy-D-glucuronate + 2 NADH + 2 H+ (R00421, EC 1.1.1.136). Catalysed by UDP-N-acetyl-D-glucosamine/UDP-N-acetyl-D-galactosamine dehydrogenase: wbpA_1 (IMCC3135_22605), wbpA_2 (IMCC3135_24570).
Step 2: UDP-N-acetyl-2-amino-2-deoxy-D-glucuronate <=> UDP-N-acetyl-D-galactosaminuronic acid. Reaction R08706. No gene is listed for this step.
Step 3: From the substrate of step 1: UDP-N-acetyl-alpha-D-glucosamine => UDP-N-acetyl-D-galactosamine. Reaction R00418. No gene is listed for this step.
Step 4: UDP-N-acetyl-D-galactosamine => UDP-N-acetyl-D-galactosaminuronic acid. UDP-N-acetyl-D-galactosamine + 2 NAD+ + H2O <=> UDP-N-acetyl-D-galactosaminuronic acid + 2 NADH + 2 H+ (R06894, EC 1.1.1.-). Catalysed by UDP-N-acetyl-D-glucosamine/UDP-N-acetyl-D-galactosamine dehydrogenase: wbpA_1, wbpA_2.

[Further reactions]
* UDP-glucose => UDP-glucuronate. UDP-glucose + H2O + 2 NAD+ <=> UDP-glucuronate + 2 NADH + 2 H+ (R00286, EC 1.1.1.22). Catalysed by UDPglucose 6-dehydrogenase: rkpK (IMCC3135_22285).
* UDP-N,N'-diacetylbacillosamine => 2,4-Diacetamido-2,4,6-trideoxy-D-mannopyranose. UDP-N,N'-diacetylbacillosamine + H2O <=> UDP + 2,4-Diacetamido-2,4,6-trideoxy-D-mannopyranose (R10187, EC 3.2.1.184). Catalysed by GDP/UDP-N,N'-diacetylbacillosamine 2-epimerase (hydrolysing): IMCC3135_22690.
* D-Glucose 1-phosphate <=> UDP-glucose. UTP + D-Glucose 1-phosphate <=> Diphosphate + UDP-glucose (R00289, EC 2.7.7.9). Catalysed by UTP--glucose-1-phosphate uridylyltransferase: gtaB_2 (IMCC3135_24990).
* N-Acetyl-alpha-D-glucosamine 1-phosphate => UDP-N-acetyl-alpha-D-glucosamine. UTP + N-Acetyl-alpha-D-glucosamine 1-phosphate <=> Diphosphate + UDP-N-acetyl-alpha-D-glucosamine (R00416, EC 2.7.7.23). Catalysed by bifunctional UDP-N-acetylglucosamine pyrophosphorylase / glucosamine-1-phosphate N-acetyltransferase: glmU (IMCC3135_33470).

[Modules complete in this genome]
* dTDP-L-Rha biosynthesis, Glc-1P => dTDP-L-Rha (M00793)
* UDP-ManNAcA biosynthesis, UDP-GlcNAc => UDP-ManNAcA (M01014)
